Organism: Deinococcus arboris. Proteins placed by automatic annotation (unreviewed entries).

Sub-pathway: chorismate from D-erythrose 4-phosphate and phosphoenolpyruvate
Step 1 of 7: 3-deoxy-7-phosphoheptulonate synthase (EC 2.5.1.54). Genes: GO986_14020 (A0A7C9HSJ5), GO986_18515 (A0A7C9I1M1)
  D-erythrose 4-phosphate + phosphoenolpyruvate + H2O = 7-phospho-2-dehydro-3-deoxy-D-arabino-heptonate + phosphate [RHEA:14717]
Step 2 of 7: 3-dehydroquinate synthase (EC 4.2.3.4). Genes: aroB (GO986_01720, A0A7C9LZQ1)
  7-phospho-2-dehydro-3-deoxy-D-arabino-heptonate = 3-dehydroquinate + phosphate [RHEA:21968]
Step 3 of 7: 3-dehydroquinate dehydratase (EC 4.2.1.10). Genes: aroQ (GO986_01715, A0A7C9LNU4)
  3-dehydroquinate = 3-dehydroshikimate + H2O [RHEA:21096]
Step 5 of 7: shikimate kinase (EC 2.7.1.71). Genes: aroK (GO986_01725, A0A7C9M622)
  shikimate + ATP = 3-phosphoshikimate + ADP + H(+) [RHEA:13121]
Step 6 of 7: 3-phosphoshikimate 1-carboxyvinyltransferase (EC 2.5.1.19). Genes: aroA (GO986_06970, A0A7C9M5L7)
  3-phosphoshikimate + phosphoenolpyruvate = 5-O-(1-carboxyvinyl)-3-phosphoshikimate + phosphate [RHEA:21256]
Step 7 of 7: chorismate synthase (EC 4.2.3.5). Genes: aroC (GO986_01730, A0A7C9MPE1)
  5-O-(1-carboxyvinyl)-3-phosphoshikimate = chorismate + phosphate [RHEA:21020]

Pathway: chorismate biosynthesis (metabolic intermediate biosynthesis) in Deinococcus arboris.
